MapMan bin: Protein homeostasis > ubiquitin-proteasome system > 26S proteasome > 19S regulatory particle > non-ATPase components > regulatory component RPN6
Species: Daucus carota
Database: MapMan bin assignment (PLAZA 5.0)
Identifier: 19.2.5.2.2.5
Parent bin: Protein homeostasis > ubiquitin-proteasome system > 26S proteasome > 19S regulatory particle > non-ATPase components

Genes assigned to this bin (2):
- DCAR_027444
- DCAR_030992
